Organism: Beta vulgaris subsp. vulgaris
Source: MapMan bin assignment (MapMan store resource 534)

TFIIa basal factor heterodimer (3):
bv9_209360_kxoh, bv8_182920_hcmi, bv7_173320_ntcj

Basal factor (2):
bv4_073100_suti, bv3_061720_jhqu

TFIIe basal factor heterodimer (3):
bv2_027150_zxig, bv4_082780_pdih, bv7_172420_ncxh

TFIIf basal factor heterodimer (3):
bv1_006350_hdmy bv2_036220_sfxm bv8_201300_hqnf

TFIIh basal factor complex (11):
bv_036770_ottm, bv8_191650_oceq, bv7_156920_acju, bv5_112070_reoj, bv_006170_azzk, bv5_103010_rkhi, bv8_183420_smmf, bv6_146200_achz, bv4_081110_sjor, bv1_007610_ciai, bv9_203780_cfeg

TATA box-binding protein (TBP) regulation (4):
bv2_035400_pdae, bv2_042360_goyn, bv4_074300_qyfi, bv8_183750_xqhr

SNAP snRNA factor complex (3):
bv3_064730_zagz, bv4_078530_skuh, bv8_193760_nohh

MapMan bin: RNA biosynthesis > RNA polymerase II-dependent transcription > transcription initiation
Identifier: 15.3.3
Parent bin: RNA biosynthesis > RNA polymerase II-dependent transcription
Child terms with annotated genes: RNA biosynthesis > RNA polymerase II-dependent transcription > transcription initiation > TFIIa basal transcription factor heterodimer (3); RNA biosynthesis > RNA polymerase II-dependent transcription > transcription initiation > basal transcription factor (TFIIb) (2); RNA biosynthesis > RNA polymerase II-dependent transcription > transcription initiation > TFIIe basal transcription factor heterodimer (3); RNA biosynthesis > RNA polymerase II-dependent transcription > transcription initiation > TFIIf basal transcription factor heterodimer (3); RNA biosynthesis > RNA polymerase II-dependent transcription > transcription initiation > TFIIh basal transcription factor complex (11); RNA biosynthesis > RNA polymerase II-dependent transcription > transcription initiation > TATA box-binding protein (TBP) regulation (4); RNA biosynthesis > RNA polymerase II-dependent transcription > transcription initiation > SNAP snRNA transcription factor complex (3)
